Pathway: One carbon pool by folate - Mycoplasma nasistruthionis
KEGG pathway mnh00670
Organism: Mycoplasma nasistruthionis (Prokaryotes > Bacteria > Mycoplasmatota > Mycoplasma)
Derived from the reference map by orthology, which does not show that the pathway is active here.
Class: Metabolism > Metabolism of cofactors and vitamins

C1-unit interconversion, prokaryotes (module M00140, partly present):
Step 1: Tetrahydrofolate <=> 5,10-Methylenetetrahydrofolate. 5,10-Methylenetetrahydrofolate + Glycine + H2O <=> Tetrahydrofolate + L-Serine (R00945, EC 2.1.2.1). Catalysed by glycine hydroxymethyltransferase: FG904_00925.
Step 2: 5,10-Methylenetetrahydrofolate <=> 5,10-Methenyltetrahydrofolate. 5,10-Methylenetetrahydrofolate + NADP+ <=> 5,10-Methenyltetrahydrofolate + NADPH (R01220, EC 1.5.1.5). Catalysed by methylenetetrahydrofolate dehydrogenase (NADP+) / methenyltetrahydrofolate cyclohydrolase: FG904_00425.
Step 3: 5,10-Methenyltetrahydrofolate <=> 10-Formyltetrahydrofolate. 5,10-Methenyltetrahydrofolate + H2O <=> 10-Formyltetrahydrofolate + H+ (R01655, EC 3.5.4.9). Catalysed by methylenetetrahydrofolate dehydrogenase (NADP+) / methenyltetrahydrofolate cyclohydrolase: FG904_00425.
Step 4: 10-Formyltetrahydrofolate <=> Tetrahydrofolate. Reaction R00943. No gene is listed for this step.

Further reactions:
- Dihydrofolate <=> Tetrahydrofolate. Tetrahydrofolate + NAD+ <=> Dihydrofolate + NADH + H+ (R00936, EC 1.5.1.3). Catalysed by dihydrofolate reductase: FG904_02530.
- Dihydrofolate <=> Tetrahydrofolate. Tetrahydrofolate + NADP+ <=> Dihydrofolate + NADPH + H+ (R00939, EC 1.5.1.3). Catalysed by dihydrofolate reductase: FG904_02530.
- 10-Formyltetrahydrofolate => Tetrahydrofolate. L-Methionyl-tRNA + 10-Formyltetrahydrofolate <=> Tetrahydrofolate + N-Formylmethionyl-tRNA (R03940, EC 2.1.2.9). Catalysed by methionyl-tRNA formyltransferase: fmt (FG904_01215).
- Folate => Tetrahydrofolate. Tetrahydrofolate + 2 NAD+ <=> Folate + 2 NADH + 2 H+ (R00937, EC 1.5.1.3). Catalysed by dihydrofolate reductase: FG904_02530.
- Folate => Tetrahydrofolate. Tetrahydrofolate + 2 NADP+ <=> Folate + 2 NADPH + 2 H+ (R00940, EC 1.5.1.3). Catalysed by dihydrofolate reductase: FG904_02530.
- Folate <=> Dihydrofolate. Dihydrofolate + NAD+ <=> Folate + NADH + H+ (R02235, EC 1.5.1.3). Catalysed by dihydrofolate reductase: FG904_02530.
- Folate <=> Dihydrofolate. Dihydrofolate + NADP+ <=> Folate + NADPH + H+ (R02236, EC 1.5.1.3). Catalysed by dihydrofolate reductase: FG904_02530.
